L-proline biosynthesis in Paenibacillus glucanolyticus

Class: Amino-acid biosynthesis. Proteins placed by automatic annotation (unreviewed entries).

Sub-pathway: L-glutamate 5-semialdehyde from L-glutamate
Step 1 of 2: glutamate 5-kinase (EC 2.7.2.11). Genes: proB (AWU65_20730, A0A163MKR4)
  L-glutamate + ATP = L-glutamyl 5-phosphate + ADP [RHEA:14877]
Step 2 of 2: glutamate-5-semialdehyde dehydrogenase (EC 1.2.1.41). Genes: proA (AWU65_20725, A0A163LJI5)
  L-glutamate 5-semialdehyde + phosphate + NADP(+) = L-glutamyl 5-phosphate + NADPH + H(+) [RHEA:19541]

Sub-pathway: L-glutamate 5-semialdehyde from L-ornithine
Step 1 of 1: ornithine aminotransferase (EC 2.6.1.13). Genes: rocD (AWU65_19220, A0A163L8H7)
  a 2-oxocarboxylate + L-ornithine = L-glutamate 5-semialdehyde + an L-alpha-amino acid [RHEA:13877]

Sub-pathway: L-proline from L-glutamate 5-semialdehyde
Step 1 of 1: pyrroline-5-carboxylate reductase (EC 1.5.1.2). Genes: proC (AWU65_17755, A0A163KXZ9), proC (AWU65_20720, A0A163LJH9)
  L-proline + NADP(+) = (S)-1-pyrroline-5-carboxylate + NADPH + 2 H(+) [RHEA:14109]
  L-proline + NAD(+) = (S)-1-pyrroline-5-carboxylate + NADH + 2 H(+) [RHEA:14105]
